Organism: Piscibacillus halophilus. Proteins placed by automatic annotation (unreviewed entries).

Sub-pathway: L-isoleucine from 2-oxobutanoate
Step 4 of 4: branched-chain-amino-acid transaminase (EC 2.6.1.42). Genes: SAMN05216362_11624 (A0A1H9GQ85)
  L-leucine + 2-oxoglutarate = 4-methyl-2-oxopentanoate + L-glutamate [RHEA:18321]
  L-valine + 2-oxoglutarate = 3-methyl-2-oxobutanoate + L-glutamate [RHEA:24813]
  L-isoleucine + 2-oxoglutarate = (S)-3-methyl-2-oxopentanoate + L-glutamate [RHEA:24801]

Pathway: L-isoleucine biosynthesis (amino-acid biosynthesis) in Piscibacillus halophilus.
